Pathway: Caprolactam degradation - Candidatus Koribacter versatilis
KEGG pathway aba00930
Organism: Candidatus Koribacter versatilis (Prokaryotes > Bacteria > Acidobacteriota > Korobacter)
Projected from a reference pathway through KEGG orthologs, so not all of it need apply to this organism.
Class: Metabolism > Xenobiotics biodegradation and metabolism

Reactions:
  epsilon-Caprolactone => 6-Hydroxyhexanoic acid. epsilon-Caprolactone + H2O <=> 6-Hydroxyhexanoic acid (R03751, EC 3.1.1.17, 3.1.1.83). Catalysed by gluconolactonase: Acid345_0646; epsilon-lactone hydrolase: Acid345_0348, Acid345_0489.
